Organism: Callithrix jacchus

Receptors in cell-cell communication lists:
1. ITGA5: listed by ConnectomeDB2025; inferred from the human pair; PMID 15781448
2. ITGB1: listed by ConnectomeDB2025; inferred from the human pair; PMID 15690488, 15781448, 19379779
3. TEK: listed by ConnectomeDB2025; inferred from the human pair; PMID 12427764, 8980223, 8980224, 9723709
4. TIE1: listed by ConnectomeDB2025; inferred from the human pair; PMID 11172728, 15851516

Ligand: ANGPT1